Pathway: Cyanoamino acid metabolism - Salvia miltiorrhiza (redroot sage)
KEGG pathway smil00460
Organism: Salvia miltiorrhiza (redroot sage) (Eukaryotes > Plants > Eudicots > Mint family)
Genes are placed on KEGG's reference pathway by orthology. The organism may not use every step.
Only part of this genome's gene assignments is listed here.
Class: Metabolism > Metabolism of other amino acids

Reactions
Formamide => Ammonia. Formamide + H2O <=> Formate + Ammonia (R00524, EC 3.5.1.49). Catalysed by formamidase: 131021541.
Hydrogen cyanide + L-Cysteine => 3-Cyano-L-alanine. L-Cysteine + Hydrogen cyanide <=> Hydrogen sulfide + 3-Cyano-L-alanine (R03524, EC 4.4.1.9). Catalysed by L-3-cyanoalanine synthase/ cysteine synthase: 130999095.
3-Cyano-L-alanine => L-Aspartate. 3-Cyano-L-alanine + 2 H2O <=> L-Aspartate + Ammonia (R00486, EC 3.5.5.4). Catalysed by beta-cyano-L-alanine hydratase/nitrilase: 131021509, 131021845.
L-Asparagine => L-Aspartate. L-Asparagine + H2O <=> L-Aspartate + Ammonia (R00485, EC 3.5.1.1). Catalysed by L-asparaginase / beta-aspartyl-peptidase: 130998157, 131008720, 131008777.
3-Cyano-L-alanine => L-Asparagine. L-Asparagine <=> 3-Cyano-L-alanine + H2O (R01267, EC 3.5.5.4, 4.2.1.65). Catalysed by beta-cyano-L-alanine hydratase/nitrilase: 131021509, 131021845.
3-Cyano-L-alanine => gamma-Glutamyl-beta-cyanoalanine. 3-Cyano-L-alanine + L-Glutamate <=> gamma-Glutamyl-beta-cyanoalanine + H2O (R03970, EC 2.3.2.2). Catalysed by gamma-glutamyltranspeptidase / glutathione hydrolase / leukotriene-C4 hydrolase: 130986013, 130988527, 130993826, 130993886.
3-Aminopropiononitrile => gamma-Glutamyl-beta-aminopropiononitrile. 3-Aminopropiononitrile + L-Glutamate <=> gamma-Glutamyl-beta-aminopropiononitrile + H2O (R03971, EC 2.3.2.2). Catalysed by gamma-glutamyltranspeptidase / glutathione hydrolase / leukotriene-C4 hydrolase: 130986013, 130988527, 130993826, 130993886.
Dhurrin => (S)-4-Hydroxymandelonitrile. Dhurrin + H2O <=> (S)-4-Hydroxymandelonitrile + beta-D-Glucose (R10035, EC 3.2.1.21). Catalysed by beta-glucosidase: 130986997, 131015985, 131022085; beta-glucosidase: 130997553, 131006746, 131020433, 131022759, 131023090, 131026613; beta-glucosidase: 130990302.
Glycine <=> L-Serine. 5,10-Methylenetetrahydrofolate + Glycine + H2O <=> Tetrahydrofolate + L-Serine (R00945, EC 2.1.2.1). Catalysed by glycine hydroxymethyltransferase: 130986734, 130991382, 131001323, 131001763, 131010621, 131019027.
Mandelonitrile => Hydrogen cyanide. Mandelonitrile <=> Hydrogen cyanide + Benzaldehyde (R01767, EC 4.1.2.10). Catalysed by (R)-mandelonitrile lyase: 131013069.
Prunasin => Mandelonitrile. Prunasin + H2O <=> Mandelonitrile + D-Glucose (R02558, EC 3.2.1.21). Catalysed by beta-glucosidase: 130986997, 131015985, 131022085; beta-glucosidase: 130997553, 131006746, 131020433, 131022759, 131023090, 131026613; beta-glucosidase: 130990302.
Amygdalin => Prunasin. Prunasin + D-Glucose <=> Amygdalin + H2O (R02985, EC 3.2.1.21). Catalysed by beta-glucosidase: 130986997, 131015985, 131022085; beta-glucosidase: 130997553, 131006746, 131020433, 131022759, 131023090, 131026613; beta-glucosidase: 130990302.
Lotaustralin => (2R)-2-Hydroxy-2-methylbutanenitrile. Lotaustralin + H2O <=> (2R)-2-Hydroxy-2-methylbutanenitrile + beta-D-Glucose (R10039, EC 3.2.1.21). Catalysed by beta-glucosidase: 130986997, 131015985, 131022085; beta-glucosidase: 130997553, 131006746, 131020433, 131022759, 131023090, 131026613; beta-glucosidase: 130990302.
Linamarin => Acetone cyanohydrin. Linamarin + H2O <=> Acetone cyanohydrin + beta-D-Glucose (R10040, EC 3.2.1.21). Catalysed by beta-glucosidase: 130986997, 131015985, 131022085; beta-glucosidase: 130997553, 131006746, 131020433, 131022759, 131023090, 131026613; beta-glucosidase: 130990302.
